Drug metabolism - cytochrome P450 - Trichinella spiralis
KEGG pathway tsp00982
Organism: Trichinella spiralis (Eukaryotes > Animals > other Ecdysozoa > Nematodes)
Projected from a reference pathway through KEGG orthologs, so not all of it need apply to this organism.
Class: Metabolism > Xenobiotics biodegradation and metabolism

[Reactions]
Morphine (BAN) => Morphine-3-glucuronide. Morphine + UDP-glucuronate <=> Morphine-3-glucuronide + UDP (R08262, EC 2.4.1.17). Catalysed by glucuronosyltransferase: Tsp_08871, Tsp_01114, Tsp_01375.
Morphine (BAN) => Morphine-6-glucuronide. Morphine + UDP-glucuronate <=> Morphine-6-glucuronide + UDP (R08263, EC 2.4.1.17). Catalysed by glucuronosyltransferase: Tsp_08871, Tsp_01114, Tsp_01375.
Codeine (USP) => Codeine-6-glucuronide. UDP-glucuronate + Codeine <=> UDP + Codeine-6-glucuronide (R08261, EC 2.4.1.17). Catalysed by glucuronosyltransferase: Tsp_08871, Tsp_01114, Tsp_01375.
Tamoxifen (INN) => Tamoxifen N-oxide. Tamoxifen + Oxygen + NADPH + H+ <=> Tamoxifen N-oxide + NADP+ + H2O (R08266, EC 1.14.13.8). Catalysed by dimethylaniline monooxygenase (N-oxide forming) / hypotaurine monooxygenase: Tsp_08526.
Aldophosphamide => 4-Glutathionyl cyclophosphamide. Aldophosphamide + Glutathione <=> 4-Glutathionyl cyclophosphamide + H2O (R08280, EC 2.5.1.18). Catalysed by glutathione S-transferase P: Tsp_05430.
Aldophosphamide => Alcophosphamide. Aldophosphamide + NADH + H+ <=> Alcophosphamide + NAD+ (R08281, EC 1.1.1.1). Catalysed by S-(hydroxymethyl)glutathione dehydrogenase / alcohol dehydrogenase: Tsp_06800, Tsp_06801.
2-Phenyl-1,3-propanediol monocarbamate => 3-Carbamoyl-2-phenylpropionaldehyde. 2-Phenyl-1,3-propanediol monocarbamate + NAD+ <=> 3-Carbamoyl-2-phenylpropionaldehyde + NADH + H+ (R08306, EC 1.1.1.1). Catalysed by S-(hydroxymethyl)glutathione dehydrogenase / alcohol dehydrogenase: Tsp_06800, Tsp_06801.
4-Hydroxy-5-phenyltetrahydro-1,3-oxazin-2-one => 5-Phenyl-1,3-oxazinane-2,4-dione. 4-Hydroxy-5-phenyltetrahydro-1,3-oxazin-2-one + NAD+ <=> 5-Phenyl-1,3-oxazinane-2,4-dione + NADH + H+ (R08310, EC 1.1.1.1). Catalysed by S-(hydroxymethyl)glutathione dehydrogenase / alcohol dehydrogenase: Tsp_06800, Tsp_06801.
